Polypeptide chain elongation in Pandoraea captiosa

Class: Protein biosynthesis. Proteins placed by automatic annotation (unreviewed entries).

Other members. Genes: efp (PCA31118_02298, A0A5E4ZZ04)
